One subsystem of AGORA2 Lactobacillus antri DSM 16041, a genome-scale metabolic model of Lactobacillus antri DSM 16041, version 2.01: 10 reactions and 13 genes.
Reactions are grouped by the subsystem they have in other AGORA2 strains.

reaction | equation | compartment | EC | gene rule | PMID
NAD Kinase | ATP + NAD+ -> ADP + H+ + NADP+ | cytoplasm | 2.7.1.23 | 525309.3.peg.311 | -
NAD kinase (dTTP) | dTTP + NAD+ -> dTDP + H+ + NADP+ | cytoplasm | 2.7.1.23 | 525309.3.peg.311 | -
Purine-Nucleoside Phosphorylase | phosphate + N-Ribosylnicotinamide <-> H+ + Nicotinamide + alpha-D-Ribose 1-phosphate | cytoplasm | 2.4.2.-, 2.4.2.1 | 525309.3.peg.1068 or 525309.3.peg.1133 or 525309.3.peg.22 | -
nicotinamidase | H2O + Nicotinamide -> Nicotinate + Ammonium | cytoplasm | 3.5.1.19 | 525309.3.peg.1709 or 525309.3.peg.960 | -
NAPRTase | H+ + Nicotinate + 5-Phospho-alpha-D-ribose 1-diphosphate -> Nicotinate D-ribonucleotide + Diphosphate | cytoplasm | 2.4.2.11 | 525309.3.peg.1491 or 525309.3.peg.1708 | -
Nicotinate-Nucleotide Adenylyltransferase | ATP + H+ + Nicotinate D-ribonucleotide -> Deamino-NAD+ + Diphosphate | cytoplasm | 2.7.7.1, 2.7.7.18 | 525309.3.273.peg | -
NAD synthase (nh3) | ATP + Deamino-NAD+ + Ammonium -> AMP + H+ + NAD+ + Diphosphate | cytoplasm | 6.3.1.5, 6.3.5.1 | 525309.3.1492.peg | -
nucleotide phosphatase | H+ + Nicotinate + alpha-D-Ribose 1-phosphate <-> Nicotinate D-ribonucleoside + phosphate | cytoplasm | 2.4.2.1 | 525309.3.peg.1068 or 525309.3.peg.1133 | -
NAD(P) transhydrogenase (B-specific) | NAD+ + NADPH <-> NADH + NADP+ | cytoplasm | 1.6.1.1 | 525309.3.peg.325 and 525309.3.peg.326 and 525309.3.peg.327 | -
NAD(P) transhydrogenase | 2 H+ [extracellular] + NADH [cytoplasm] + NADP+ [cytoplasm] -> 2 H+ [cytoplasm] + NAD+ [cytoplasm] + NADPH [cytoplasm] | several | 1.6.1.1 | 525309.3.peg.325 and 525309.3.peg.326 and 525309.3.peg.327 | -

Genes: 525309.3.peg.311, 525309.3.1492.peg, 525309.3.peg.1491, 525309.3.peg.1708, 525309.3.peg.1709, 525309.3.peg.960, 525309.3.273.peg, 525309.3.peg.1068, 525309.3.peg.1133, 525309.3.peg.22, 525309.3.peg.325, 525309.3.peg.326, 525309.3.peg.327

Subsystem: NAD metabolism